Bacterial invasion of epithelial cells - Thermothielavioides terrestris
KEGG pathway ttt05100
Organism: Thermothielavioides terrestris (Eukaryotes > Fungi > Ascomycetes > Sordariomycetes)
Derived from the reference map by orthology, which does not show that the pathway is active here.
Class: Human Diseases > Infectious disease: bacterial

## Interactions and regulation (reference wiring, genes placed by orthology)
- Key: -> activation, -| inhibition, => induced expression, =| repressed expression, --- binding, -+- dissociation, ..> indirect effect, -/- lost interaction, ... state change.
- THITE_2155778 [CDC42] -> THITE_2111709 [WASL]
- THITE_2111709 [WASL] -> THITE_2109243 [ACTR2] group (THITE_2109243 [ACTR2], THITE_2059924 [ACTR3], THITE_2111430 [ARPC4], THITE_2118079 [ARPC3], THITE_2171303 [ARPC1A_B], THITE_2112469 [ARPC2])

## Genes
- THITE_2155778: hypothetical protein [K04393]
- THITE_2111869: hypothetical protein [K04392]
- THITE_2111709: hypothetical protein [K23612]
- THITE_2109243: actin-like protein [K17260]
- THITE_2059924: hypothetical protein [K18584]
- THITE_2171303: hypothetical protein [K05757]
- THITE_2112469: hypothetical protein [K05758]
- THITE_2118079: hypothetical protein [K05756]
- THITE_2111430: hypothetical protein [K05755]
- THITE_2082796: hypothetical protein [K16938]
- THITE_2114131: hypothetical protein [K04646]
- THITE_2016423: hypothetical protein [K13728]
- THITE_2120978: hypothetical protein [K12366]
- THITE_2083346: hypothetical protein [K04513]
